# Terpenoid backbone biosynthesis - Neurospora tetrasperma
KEGG pathway nte00900
Organism: Neurospora tetrasperma (Eukaryotes > Fungi > Ascomycetes > Sordariomycetes)
Genes are placed on KEGG's reference pathway by orthology. The organism may not use every step.
Class: Metabolism > Metabolism of terpenoids and polyketides

C5 isoprenoid biosynthesis, mevalonate pathway (module M00095, complete in this genome):
1) Acetyl-CoA <=> Acetoacetyl-CoA. 2 Acetyl-CoA <=> CoA + Acetoacetyl-CoA (R00238, EC 2.3.1.9). Catalysed by acetyl-CoA C-acetyltransferase: NEUTE1DRAFT_150487 (NEUTE1DRAFT150487), NEUTE1DRAFT_78625 (NEUTE1DRAFT78625).
2) Acetoacetyl-CoA + Acetyl-CoA => (S)-3-Hydroxy-3-methylglutaryl-CoA. (S)-3-Hydroxy-3-methylglutaryl-CoA + CoA <=> Acetyl-CoA + H2O + Acetoacetyl-CoA (R01978, EC 2.3.3.10). Catalysed by hydroxymethylglutaryl-CoA synthase: NEUTE1DRAFT_118239 (NEUTE1DRAFT118239).
3) (S)-3-Hydroxy-3-methylglutaryl-CoA => (R)-Mevalonate. (R)-Mevalonate + CoA + 2 NADP+ <=> (S)-3-Hydroxy-3-methylglutaryl-CoA + 2 NADPH + 2 H+ (R02082, EC 1.1.1.34). Catalysed by hydroxymethylglutaryl-CoA reductase (NADPH): NEUTE1DRAFT_89746 (NEUTE1DRAFT89746).
4) (R)-Mevalonate => (R)-5-Phosphomevalonate. ATP + (R)-Mevalonate <=> ADP + (R)-5-Phosphomevalonate (R02245, EC 2.7.1.36). Catalysed by mevalonate kinase: NEUTE1DRAFT_144523 (NEUTE1DRAFT144523).
5) (R)-5-Phosphomevalonate => (R)-5-Diphosphomevalonate. ATP + (R)-5-Phosphomevalonate <=> ADP + (R)-5-Diphosphomevalonate (R03245, EC 2.7.4.2). Catalysed by phosphomevalonate kinase: NEUTE1DRAFT_145560 (NEUTE1DRAFT145560).
6) (R)-5-Diphosphomevalonate => Isopentenyl diphosphate. ATP + (R)-5-Diphosphomevalonate <=> ADP + Orthophosphate + Isopentenyl diphosphate + CO2 (R01121, EC 4.1.1.33). Catalysed by diphosphomevalonate decarboxylase: NEUTE1DRAFT_117918 (NEUTE1DRAFT117918).
7) Isopentenyl diphosphate <=> Dimethylallyl diphosphate (R01123, EC 5.3.3.2). Catalysed by isopentenyl-diphosphate Delta-isomerase: NEUTE1DRAFT_145121 (NEUTE1DRAFT145121).

C10-C20 isoprenoid biosynthesis, non-plant eukaryotes (module M00367, complete in this genome):
1) Dimethylallyl diphosphate + Isopentenyl diphosphate => Geranyl diphosphate. Dimethylallyl diphosphate + Isopentenyl diphosphate <=> Diphosphate + Geranyl diphosphate (R01658, EC 2.5.1.1). Catalysed by farnesyl diphosphate synthase: NEUTE1DRAFT_115926 (NEUTE1DRAFT115926); geranylgeranyl diphosphate synthase, type III: NEUTE1DRAFT_115818 (NEUTE1DRAFT115818).
2) Geranyl diphosphate + Isopentenyl diphosphate => trans,trans-Farnesyl diphosphate. Geranyl diphosphate + Isopentenyl diphosphate <=> Diphosphate + trans,trans-Farnesyl diphosphate (R02003, EC 2.5.1.10). Catalysed by farnesyl diphosphate synthase: NEUTE1DRAFT_115926; geranylgeranyl diphosphate synthase, type III: NEUTE1DRAFT_115818.
3) trans,trans-Farnesyl diphosphate + Isopentenyl diphosphate => Geranylgeranyl diphosphate. trans,trans-Farnesyl diphosphate + Isopentenyl diphosphate <=> Diphosphate + Geranylgeranyl diphosphate (R02061, EC 2.5.1.29). Catalysed by geranylgeranyl diphosphate synthase, type III: NEUTE1DRAFT_115818.

Further reactions:
- trans,trans-Farnesyl diphosphate => ditrans,polycis-Polyprenyl diphosphate. trans,trans-Farnesyl diphosphate + n Isopentenyl diphosphate <=> ditrans,polycis-Polyprenyl diphosphate + n Diphosphate (R05556, EC 2.5.1.87). Catalysed by ditrans,polycis-polyprenyl diphosphate synthase: NEUTE1DRAFT_84674 (NEUTE1DRAFT84674); dehydrodolichyl diphosphate syntase complex subunit NUS1: NEUTE1DRAFT_91460 (NEUTE1DRAFT91460).
- trans,trans-Farnesyl diphosphate => all-trans-Hexaprenyl diphosphate. trans,trans-Farnesyl diphosphate + 3 Isopentenyl diphosphate <=> all-trans-Hexaprenyl diphosphate + 3 Diphosphate (R09245, EC 2.5.1.83). Catalysed by hexaprenyl diphosphate synthase: NEUTE1DRAFT_124027 (NEUTE1DRAFT124027).
- trans,trans-Farnesyl diphosphate => S-Farnesyl protein. trans,trans-Farnesyl diphosphate + Protein-cysteine <=> S-Farnesyl protein + Diphosphate (R09844, EC 2.5.1.58). Catalysed by protein farnesyltransferase subunit beta: NEUTE1DRAFT_88206 (NEUTE1DRAFT88206); protein farnesyltransferase/geranylgeranyltransferase type-1 subunit alpha: NEUTE1DRAFT_144524 (NEUTE1DRAFT144524).
- S-Farnesyl protein => Protein C-terminal S-farnesyl-L-cysteine. S-Farnesyl protein + H2O <=> Protein C-terminal S-farnesyl-L-cysteine + Peptide (R09845, EC 3.4.24.84). Catalysed by STE24 endopeptidase: NEUTE1DRAFT_120293 (NEUTE1DRAFT120293); intramembrane prenyl-peptidase: NEUTE1DRAFT_121990 (NEUTE1DRAFT121990).
- Farnesylcysteine => 2-trans,6-trans-Farnesal. Farnesylcysteine + Oxygen + H2O <=> 2-trans,6-trans-Farnesal + L-Cysteine + Hydrogen peroxide (R09562, EC 1.8.3.5, 1.8.3.6). Catalysed by prenylcysteine oxidase / farnesylcysteine lyase: NEUTE1DRAFT_131085 (NEUTE1DRAFT131085).
- Geranylgeranyl diphosphate => all-trans-Hexaprenyl diphosphate. Geranylgeranyl diphosphate + 2 Isopentenyl diphosphate <=> all-trans-Hexaprenyl diphosphate + 2 Diphosphate (R09246, EC 2.5.1.82). Catalysed by hexaprenyl diphosphate synthase: NEUTE1DRAFT_124027.

Modules complete in this genome:
- C10-C20 isoprenoid biosynthesis, non-plant eukaryotes (M00367)
- C5 isoprenoid biosynthesis, mevalonate pathway (M00095)
